NAD(+) biosynthesis in Cryobacterium algoritolerans

Class: Cofactor biosynthesis. Proteins placed by automatic annotation (unreviewed entries).

Sub-pathway: iminoaspartate from L-aspartate (oxidase route)
Step 1 of 1: L-aspartate oxidase (EC 1.4.3.16). Genes: nadB (E3O19_15920, A0A4R8WMT6)
  L-aspartate + O2 = iminosuccinate + H2O2 [RHEA:25876]

Sub-pathway: nicotinate D-ribonucleotide from nicotinate
Step 1 of 1: nicotinate phosphoribosyltransferase (EC 6.3.4.21). Genes: E3O19_16055 (A0A4R8WKC8)
  5-phospho-alpha-D-ribose 1-diphosphate + nicotinate + ATP + H2O = nicotinate beta-D-ribonucleotide + ADP + phosphate + diphosphate [RHEA:36163]

Sub-pathway: quinolinate from L-kynurenine
Step 2 of 3: kynureninase (EC 3.7.1.3). Genes: E3O19_02000 (A0A4R8WZJ3)
  L-kynurenine + H2O = anthranilate + L-alanine + H(+) [RHEA:16813]
  3-hydroxy-L-kynurenine + H2O = 3-hydroxyanthranilate + L-alanine + H(+) [RHEA:25143]

Sub-pathway: quinolinate from iminoaspartate
Step 1 of 1: quinolinate synthase (EC 2.5.1.72). Genes: nadA (E3O19_15925, A0A4V3IDZ7)
  iminosuccinate + dihydroxyacetone phosphate = quinolinate + phosphate + 2 H2O + H(+) [RHEA:25888]

Sub-pathway: nicotinate D-ribonucleotide from quinolinate
Step 1 of 1: nicotinate-nucleotide diphosphorylase (carboxylating) (EC 2.4.2.19). Genes: E3O19_15915 (A0A4R8WKB3)
  nicotinate beta-D-ribonucleotide + CO2 + diphosphate = quinolinate + 5-phospho-alpha-D-ribose 1-diphosphate + 2 H(+) [RHEA:12733]

Sub-pathway: deamido-NAD(+) from nicotinate D-ribonucleotide
Step 1 of 1: nicotinate-nucleotide adenylyltransferase (EC 2.7.7.18). Genes: nadD (E3O19_09180, A0A4R8WSP1)
  nicotinate beta-D-ribonucleotide + ATP + H(+) = deamido-NAD(+) + diphosphate [RHEA:22860]

Sub-pathway: NAD(+) from deamido-NAD(+) (ammonia route)
Step 1 of 1: NAD(+) synthase (EC 6.3.1.5). Genes: nadE (E3O19_08810, A0A4R8WS39)
  deamido-NAD(+) + NH4(+) + ATP = AMP + diphosphate + NAD(+) + H(+) [RHEA:21188]
